Organism: Natrinema versiforme JCM 10478. Proteins placed by automatic annotation (unreviewed entries).

Member: pyridoxal 5'-phosphate synthase (glutamine hydrolyzing) (EC 4.3.3.6). Genes: pdxS (C489_08110, L9Y1I2)
  aldehydo-D-ribose 5-phosphate + D-glyceraldehyde 3-phosphate + L-glutamine = pyridoxal 5'-phosphate + L-glutamate + phosphate + 3 H2O + H(+) [RHEA:31507]
Member: pyridoxal 5'-phosphate synthase (glutamine hydrolyzing) (EC 4.3.3.6); glutaminase (EC 3.5.1.2). Genes: pdxT (C489_06423, L9Y3P7)
  aldehydo-D-ribose 5-phosphate + D-glyceraldehyde 3-phosphate + L-glutamine = pyridoxal 5'-phosphate + L-glutamate + phosphate + 3 H2O + H(+) [RHEA:31507]
  L-glutamine + H2O = L-glutamate + NH4(+) [RHEA:15889]

Pathway: pyridoxal 5'-phosphate biosynthesis (cofactor biosynthesis) in Natrinema versiforme JCM 10478.
